Protein homeostasis > ubiquitin-proteasome system > ubiquitin-fold protein conjugation > ubiquitin conjugation (ubiquitylation) > ubiquitin-activating E1 protein (UBA)
Brassica rapa, MapMan bin assignment (PLAZA 5.0)

Identifier: 19.2.2.1.2
Parent bin: Protein homeostasis > ubiquitin-proteasome system > ubiquitin-fold protein conjugation > ubiquitin conjugation (ubiquitylation)

Genes assigned to this bin (4):
BraA05t20451Z, BraA04t17822Z, BraA10t45033Z, BraA03t10969Z
